L-homocysteine biosynthesis in Rhinopomastus cyanomelas

Class: Amino-acid biosynthesis. Proteins placed by automatic annotation (unreviewed entries).

Sub-pathway: L-homocysteine from S-adenosyl-L-homocysteine
Step 1 of 1: adenosylhomocysteinase (EC 3.13.2.1). Genes: Ahcyl1 (RHICYA_R03101, A0A7L1MZL3), Ahcya (RHICYA_R09218, A0A7L1NE07), Ahcyl2 (RHICYA_R05203, A0A7L1NXR2)
  S-adenosyl-L-homocysteine + H2O = L-homocysteine + adenosine [RHEA:21708]
